Selenocysteinyl-tRNA(Sec) biosynthesis in Thermotoga petrophila RKU-10

Class: Aminoacyl-tRNA biosynthesis. Proteins placed by automatic annotation (unreviewed entries).

Sub-pathway: L-seryl-tRNA(Sec) from L-serine and tRNA(Sec)
Step 1 of 1: serine--tRNA ligase (EC 6.1.1.11). Genes: serS (Tnap_1424, D2C452)
  tRNA(Sec) + L-serine + ATP = L-seryl-tRNA(Sec) + AMP + diphosphate + H(+) [RHEA:42580]
  tRNA(Ser) + L-serine + ATP = L-seryl-tRNA(Ser) + AMP + diphosphate + H(+) [RHEA:12292]
